A KEGG organism pathway
Organism: Pyrus x bretschneideri (Chinese white pear) (Eukaryotes > Plants > Eudicots > Rose family)
Genes are placed on KEGG's reference pathway by orthology. The organism may not use every step.

[Genes]
* 103931655: ABC transporter A family member 1-like [K05643]
* 103953179: ABC transporter A family member 1-like [K05643]
* 103960517: ABC transporter B family member 28 [K05657]
* 103927625: ABC transporter B family member 13-like [K05658; EC 7.6.2.2]
* 103928466: ABC transporter B family member 15-like [K05658; EC 7.6.2.2]
* 103928557: ABC transporter B family member 20 [K05658; EC 7.6.2.2]
* 103929276: ABC transporter B family member 19-like [K05658; EC 7.6.2.2]
* 103930011: ABC transporter B family member 20-like [K05658; EC 7.6.2.2]
* 103931402: ABC transporter B family member 1-like [K05658; EC 7.6.2.2]
* 103931405: ABC transporter B family member 1 [K05658; EC 7.6.2.2]
* 103933553: ABC transporter B family member 11 [K05658; EC 7.6.2.2]
* 103937020: putative multidrug resistance protein [K05658; EC 7.6.2.2]
* 103937021: putative multidrug resistance protein [K05658; EC 7.6.2.2]
* 103938737: ABC transporter B family member 19 [K05658; EC 7.6.2.2]
* 103943497: ABC transporter B family member 19-like [K05658; EC 7.6.2.2]
* 103944029: putative ABC transporter B family member 8 [K05658; EC 7.6.2.2]
* 103944699: ABC transporter B family member 11-like [K05658; EC 7.6.2.2]
* 103944700: ABC transporter B family member 11-like [K05658; EC 7.6.2.2]
* 103944777: ABC transporter B family member 9-like [K05658; EC 7.6.2.2]
* 103948458: ABC transporter B family member 20 [K05658; EC 7.6.2.2]
* 103948765: ABC transporter B family member 15-like [K05658; EC 7.6.2.2]
* 103949938: putative multidrug resistance protein [K05658; EC 7.6.2.2]
* 103950331: ABC transporter B family member 11-like [K05658; EC 7.6.2.2]
* 103950333: ABC transporter B family member 11-like isoform X1 [K05658; EC 7.6.2.2]
* 103950334: ABC transporter B family member 11-like isoform X1 [K05658; EC 7.6.2.2]
* 103951332: ABC transporter B family member 9-like [K05658; EC 7.6.2.2]
* 103951333: ABC transporter B family member 9-like [K05658; EC 7.6.2.2]
* 103953074: ABC transporter B family member 11 isoform X1 [K05658; EC 7.6.2.2]
* 103960445: ABC transporter B family member 2-like [K05658; EC 7.6.2.2]
* 103965492: ABC transporter B family member 1-like [K05658; EC 7.6.2.2]
* 103965670: ABC transporter B family member 1 [K05658; EC 7.6.2.2]
* 103966869: ABC transporter B family member 21-like [K05658; EC 7.6.2.2]
* 103946331: ABC transporter B family member 25, mitochondrial-like [K05662]
* 103963326: ABC transporter B family member 25, mitochondrial-like [K05662]
* 103964369: ABC transporter C family member 10-like [K05666]
* 103964306: ABC transporter C family member 13 [K05674]
* 103927933: ABC transporter G family member 10-like [K05681]
* 103928588: ABC transporter G family member 6-like [K05681]
* 103929216: ABC transporter G family member 21-like isoform X1 [K05681]
* 103930284: ABC transporter G family member 11-like [K05681]
* 103930593: LOW QUALITY PROTEIN: ABC transporter G family member 11-like [K05681]
* 103932334: ABC transporter G family member 10-like [K05681]
* 103932967: ABC transporter G family member 20-like [K05681]
* 103933813: ABC transporter G family member 20-like [K05681]
* 103934278: ABC transporter G family member 10-like [K05681]
* 103936479: ABC transporter G family member 11-like [K05681]
* 103936749: ABC transporter G family member 6-like [K05681]
* 103937641: ABC transporter G family member 17-like [K05681]
* 103937713: ABC transporter G family member 25-like [K05681]
* 103940192: ABC transporter G family member 22-like isoform X1 [K05681]
* 103942099: ABC transporter G family member 15-like [K05681]
* 103942381: ABC transporter G family member 14-like [K05681]
* 103946773: ABC transporter G family member 5 [K05681]
* 103946918: ABC transporter G family member 16-like [K05681]
* 103946921: ABC transporter G family member 21-like [K05681]
* 103947048: ABC transporter G family member 7 [K05681]
* 103948344: ABC transporter G family member 6-like [K05681]
* 103950663: ABC transporter G family member 17-like [K05681]
* 103951205: ABC transporter G family member 22-like isoform X1 [K05681]
* 103952710: ABC transporter G family member 22-like isoform X1 [K05681]
* 103954689: ABC transporter G family member 17-like [K05681]
* 103955899: ABC transporter G family member 15-like [K05681]
* 103956915: ABC transporter G family member 26 [K05681]
* 103958197: ABC transporter G family member 4-like [K05681]
* 103963796: ABC transporter G family member 15-like [K05681]
* 103963798: ABC transporter G family member 15-like [K05681]
* 103964120: ABC transporter G family member 25-like [K05681]
* 103964121: ABC transporter G family member 25-like [K05681]
* 103964399: ABC transporter G family member 4-like [K05681]
* 103966156: ABC transporter G family member 4-like [K05681]
* 103966157: ABC transporter G family member 4-like [K05681]
* 103966992: ABC transporter G family member 9 [K05681]
* 103927579: pleiotropic drug resistance protein 1-like [K08711]
* 103927580: pleiotropic drug resistance protein 1-like [K08711]
* 103927975: pleiotropic drug resistance protein 1-like isoform X1 [K08711]
* 103934504: ABC transporter G family member 29-like isoform X2 [K08711]
* 103935388: pleiotropic drug resistance protein 1-like [K08711]
* 103939227: ABC transporter G family member 31-like isoform X2 [K08711]
* 103939592: pleiotropic drug resistance protein 1-like [K08711]
* 103939731: pleiotropic drug resistance protein 2-like [K08711]
* 103940188: ABC transporter G family member 29-like [K08711]
* 103942675: pleiotropic drug resistance protein 2-like [K08711]
* 103944282: ABC transporter G family member 34-like [K08711]
* 103944283: pleiotropic drug resistance protein 2-like [K08711]
* 103944817: ABC transporter G family member 35-like [K08711]
* 103944818: ABC transporter G family member 36-like [K08711]
* 103944820: ABC transporter G family member 36-like [K08711]
* 103944887: ABC transporter G family member 29-like isoform X1 [K08711]
* 103947005: pleiotropic drug resistance protein 2-like [K08711]
* 103950308: pleiotropic drug resistance protein 3-like [K08711]
* 103950309: pleiotropic drug resistance protein 3-like [K08711]
* 103953954: pleiotropic drug resistance protein 1-like [K08711]
* 103954767: pleiotropic drug resistance protein 2-like isoform X1 [K08711]
* 103954769: pleiotropic drug resistance protein 2-like [K08711]
* 103955211: pleiotropic drug resistance protein 2-like [K08711]
* 103955214: pleiotropic drug resistance protein 2-like [K08711]
* 103955219: pleiotropic drug resistance protein 2-like [K08711]
* 103955857: pleiotropic drug resistance protein 3-like [K08711]
* 103959952: pleiotropic drug resistance protein 1-like [K08711]
* 103960664: ABC transporter G family member 32-like [K08711]
* 103960748: ABC transporter G family member 31-like [K08711]
* 103962994: ABC transporter G family member 32-like [K08711]
* 103963646: pleiotropic drug resistance protein 2-like [K08711]
* 103928648: ABC transporter D family member 1-like isoform X1 [K25819; EC 7.6.2.4]
* 103929523: ABC transporter D family member 1-like isoform X1 [K25819; EC 7.6.2.4]
* 103947011: ABC transporter D family member 1-like [K25819; EC 7.6.2.4]

The pathway described above: ABC transporters - Pyrus x bretschneideri (Chinese white pear)
KEGG pathway pxb02010
Class: Environmental Information Processing > Membrane transport

The ATP-binding cassette (ABC) transporters form one of the largest known protein families, and are widespread in bacteria, archaea, and eukaryotes. They couple ATP hydrolysis to active transport of a wide variety of substrates such as ions, sugars, lipids, sterols, peptides, proteins, and drugs. The structure of a prokaryotic ABC transporter usually consists of three components; typically two integral membrane proteins each having six transmembrane segments, two peripheral proteins that bind and hydrolyze ATP, and a periplasmic (or lipoprotein) substrate-binding protein. Many of the genes for the three components form operons as in fact observed in many bacterial and archaeal genomes. On the other hand, in a typical eukaryotic ABC transporter, the membrane spanning protein and the ATP-binding protein are fused, forming a multi-domain protein with the membrane-spanning domain (MSD) and the nucleotide-binding domain (NBD).
